Organism: Mangrovivirga cuniculi. Proteins placed by automatic annotation (unreviewed entries).

Sub-pathway: L-cysteine from L-homocysteine and L-serine
Step 1 of 2: cystathionine beta-synthase (EC 4.2.1.22). Genes: DCC35_17970 (A0A4D7JLL1)
  L-homocysteine + L-serine = L,L-cystathionine + H2O [RHEA:10112]

Sub-pathway: L-cysteine from L-serine
Step 2 of 2: cysteine synthase (EC 2.5.1.47). Genes: cysM (DCC35_11460, A0A4D7K7I9)
  O-acetyl-L-serine + hydrogen sulfide = L-cysteine + acetate [RHEA:14829]

Not placed at a step:
Other members. Genes: DCC35_11430 (A0A4D7JRE5)

Pathway: L-cysteine biosynthesis (amino-acid biosynthesis) in Mangrovivirga cuniculi.
